# Sopen03g026060 targets

Organism: Solanum pennellii
Source: PlantRegMap
Method: promoter scan with the factor's binding motif, no further support

Genes with the motif in their promoter (1735):
Sopen00g001040, Sopen00g001460, Sopen00g001680, Sopen00g001690, Sopen00g001700, Sopen00g001730, Sopen00g001760, Sopen00g001770, Sopen00g001800, Sopen00g001820, Sopen00g001840, Sopen00g001850, Sopen00g002060, Sopen00g002160, Sopen00g002220, Sopen00g002230, Sopen00g002260, Sopen00g002270, Sopen00g002290, Sopen00g002300, Sopen00g002310, Sopen00g002330, Sopen00g002490, Sopen00g002680, Sopen00g002720,
Sopen00g003550, Sopen00g004120, Sopen00g004270, Sopen00g004620, Sopen00g004630, Sopen00g004820, Sopen00g004830, Sopen00g005110, Sopen00g005540, Sopen00g005730, Sopen00g005750, Sopen00g006480, Sopen00g006490, Sopen00g006750, Sopen00g006800, Sopen00g007010, Sopen00g007610, Sopen00g008490, Sopen00g008870, Sopen00g009670, Sopen00g009890, Sopen00g010260, Sopen00g010480, Sopen00g010780, Sopen00g011630,
Sopen00g012010, Sopen00g012410, Sopen00g012510, Sopen00g013130, Sopen00g013140, Sopen00g013510, Sopen00g013520, Sopen00g014220, Sopen00g014410, Sopen01g001490, Sopen01g002070, Sopen01g002280, Sopen01g002700, Sopen01g002950, Sopen01g003160, Sopen01g003300, Sopen01g003310, Sopen01g003640, Sopen01g003750, Sopen01g003780, Sopen01g004060, Sopen01g004150, Sopen01g004220, Sopen01g004590, Sopen01g005160,
Sopen01g005410, Sopen01g005500, Sopen01g005660, Sopen01g006220, Sopen01g006260, Sopen01g006670, Sopen01g006690, Sopen01g007490, Sopen01g007880, Sopen01g008220, Sopen01g008540, Sopen01g008570, Sopen01g009170, Sopen01g009810, Sopen01g009900, Sopen01g009930, Sopen01g010070, Sopen01g010120, Sopen01g010180, Sopen01g010430, Sopen01g010450, Sopen01g010460, Sopen01g010650, Sopen01g011120, Sopen01g011240,
Sopen01g011270, Sopen01g011640, Sopen01g011830, Sopen01g012610, Sopen01g012930, Sopen01g013100, Sopen01g013280, Sopen01g013440, Sopen01g013570, Sopen01g014090, Sopen01g015180, Sopen01g015810, Sopen01g016310, Sopen01g016340, Sopen01g016360, Sopen01g016370, Sopen01g016490, Sopen01g016680, Sopen01g016690, Sopen01g017460, Sopen01g017500, Sopen01g017510, Sopen01g017900, Sopen01g018060, Sopen01g018160,
Sopen01g018260, Sopen01g019410, Sopen01g019730, Sopen01g019960, Sopen01g020230, Sopen01g020320, Sopen01g020530, Sopen01g020730, Sopen01g020790, Sopen01g020950, Sopen01g020980, Sopen01g021690, Sopen01g021710, Sopen01g021830, Sopen01g021910, Sopen01g022270, Sopen01g022370, Sopen01g022400, Sopen01g022470, Sopen01g022480, Sopen01g022660, Sopen01g022670, Sopen01g022680, Sopen01g022850, Sopen01g022860,
Sopen01g022980, Sopen01g023460, Sopen01g023470, Sopen01g023830, Sopen01g023840, Sopen01g023850, Sopen01g023990, Sopen01g024020, Sopen01g024620, Sopen01g024890, Sopen01g025200, Sopen01g025280, Sopen01g025380, Sopen01g025650, Sopen01g025660, Sopen01g026230, Sopen01g026300, Sopen01g026340, Sopen01g026350, Sopen01g026930, Sopen01g027220, Sopen01g027350, Sopen01g027670, Sopen01g027720, Sopen01g027930,
Sopen01g028140, Sopen01g028540, Sopen01g028600, Sopen01g028920, Sopen01g029260, Sopen01g029270, Sopen01g030170, Sopen01g030180, Sopen01g030260, Sopen01g030300, Sopen01g030330, Sopen01g030830, Sopen01g030880, Sopen01g031460, Sopen01g032140, Sopen01g033370, Sopen01g033420, Sopen01g033590, Sopen01g033690, Sopen01g033870, Sopen01g034560, Sopen01g034590, Sopen01g034650, Sopen01g035140, Sopen01g035150,
Sopen01g035360, Sopen01g035660, Sopen01g035940, Sopen01g036380, Sopen01g036710, Sopen01g036730, Sopen01g037280, Sopen01g037730, Sopen01g038140, Sopen01g038350, Sopen01g038930, Sopen01g039260, Sopen01g039320, Sopen01g039550, Sopen01g039630, Sopen01g039690, Sopen01g039890, Sopen01g039970, Sopen01g040410, Sopen01g040560, Sopen01g041340, Sopen01g041840, Sopen01g041980, Sopen01g042020, Sopen01g042070,
Sopen01g042080, Sopen01g042090, Sopen01g042390, Sopen01g042910, Sopen01g043200, Sopen01g044470, Sopen01g044750, Sopen01g044770, Sopen01g044910, Sopen01g046720, Sopen01g046790, Sopen01g046890, Sopen01g046990, Sopen01g047070, Sopen01g047310, Sopen01g047550, Sopen01g047560, Sopen01g047990, Sopen01g048150, Sopen01g048630, Sopen01g049380, Sopen01g049430, Sopen01g049630, Sopen01g050030, Sopen01g050040,
Sopen01g050140, Sopen01g050320, Sopen01g050670, Sopen01g050910, Sopen01g050920, Sopen01g051260, Sopen01g051270, Sopen01g051700, Sopen01g051750, Sopen01g051840, Sopen01g052030, Sopen01g053370, Sopen01g053630, Sopen01g053880, Sopen01g053930, Sopen01g054080, Sopen01g054150, Sopen02g001010, Sopen02g001050, Sopen02g001100, Sopen02g001110, Sopen02g001500, Sopen02g001620, Sopen02g002230, Sopen02g002300,
Sopen02g002380, Sopen02g003220, Sopen02g003250, Sopen02g003630, Sopen02g004260, Sopen02g004320, Sopen02g004440, Sopen02g004600, Sopen02g004860, Sopen02g005190, Sopen02g005230, Sopen02g005770, Sopen02g005890, Sopen02g005960, Sopen02g005970, Sopen02g006110, Sopen02g007260, Sopen02g007340, Sopen02g007910, Sopen02g008240, Sopen02g008280, Sopen02g009050, Sopen02g009370, Sopen02g009480, Sopen02g009540,
Sopen02g009590, Sopen02g009600, Sopen02g009740, Sopen02g009980, Sopen02g009990, Sopen02g010140, Sopen02g010190, Sopen02g010930, Sopen02g011050, Sopen02g011630, Sopen02g012030, Sopen02g013210, Sopen02g013690, Sopen02g013720, Sopen02g013740, Sopen02g013750, Sopen02g014140, Sopen02g014310, Sopen02g014390, Sopen02g014750, Sopen02g014800, Sopen02g014810, Sopen02g016030, Sopen02g016660, Sopen02g016790,
Sopen02g016980, Sopen02g017750, Sopen02g017920, Sopen02g018650, Sopen02g018880, Sopen02g019120, Sopen02g019790, Sopen02g019870, Sopen02g019950, Sopen02g021340, Sopen02g021520, Sopen02g022800, Sopen02g022820, Sopen02g023160, Sopen02g023590, Sopen02g023970, Sopen02g024090, Sopen02g024870, Sopen02g025060, Sopen02g025390, Sopen02g025770, Sopen02g025850, Sopen02g025900, Sopen02g026750, Sopen02g026960,
Sopen02g026990, Sopen02g027450, Sopen02g027500, Sopen02g027890, Sopen02g028680, Sopen02g028950, Sopen02g029910, Sopen02g030000, Sopen02g030210, Sopen02g030510, Sopen02g030650, Sopen02g030660, Sopen02g030670, Sopen02g030710, Sopen02g030900, Sopen02g030930, Sopen02g030940, Sopen02g031050, Sopen02g031080, Sopen02g031460, Sopen02g031790, Sopen02g032290, Sopen02g032960, Sopen02g033070, Sopen02g033470,
Sopen02g034320, Sopen02g034350, Sopen02g035610, Sopen02g035750, Sopen02g035820, Sopen02g035830, Sopen02g035840, Sopen02g036350, Sopen02g036460, Sopen02g036820, Sopen02g036890, Sopen02g037570, Sopen02g037630, Sopen02g037890, Sopen02g038450, Sopen02g038600, Sopen02g038910, Sopen02g039090, Sopen03g001300, Sopen03g001320, Sopen03g002320, Sopen03g003230, Sopen03g003510, Sopen03g003620, Sopen03g004280,
Sopen03g004800, Sopen03g004820, Sopen03g004830, Sopen03g005590, Sopen03g006190, Sopen03g006270, Sopen03g006350, Sopen03g006440, Sopen03g006610, Sopen03g006940, Sopen03g007060, Sopen03g007690, Sopen03g008110, Sopen03g008260, Sopen03g008470, Sopen03g008560, Sopen03g008810, Sopen03g009220, Sopen03g009440, Sopen03g009860, Sopen03g010410, Sopen03g010460, Sopen03g010900, Sopen03g011370, Sopen03g011610,
Sopen03g011900, Sopen03g013050, Sopen03g013750, Sopen03g013760, Sopen03g013780, Sopen03g013970, Sopen03g014130, Sopen03g014140, Sopen03g014150, Sopen03g014220, Sopen03g014290, Sopen03g014790, Sopen03g015210, Sopen03g015220, Sopen03g015780, Sopen03g015840, Sopen03g016680, Sopen03g017140, Sopen03g017440, Sopen03g017600, Sopen03g017750, Sopen03g017800, Sopen03g018170, Sopen03g018310, Sopen03g018340,
Sopen03g018460, Sopen03g018480, Sopen03g018600, Sopen03g018820, Sopen03g019000, Sopen03g019080, Sopen03g019290, Sopen03g020090, Sopen03g020640, Sopen03g020670, Sopen03g020750, Sopen03g021040, Sopen03g022340, Sopen03g022390, Sopen03g023350, Sopen03g023520, Sopen03g023550, Sopen03g023670, Sopen03g023880, Sopen03g024360, Sopen03g024640, Sopen03g024700, Sopen03g024840, Sopen03g025540, Sopen03g025720,
Sopen03g025930, Sopen03g026050, Sopen03g026870, Sopen03g027080, Sopen03g027160, Sopen03g027260, Sopen03g027590, Sopen03g027610, Sopen03g027750, Sopen03g027830, Sopen03g027930, Sopen03g028000, Sopen03g028960, Sopen03g029510, Sopen03g029820, Sopen03g030100, Sopen03g030450, Sopen03g030580, Sopen03g030590, Sopen03g030600, Sopen03g031350, Sopen03g031490, Sopen03g032290, Sopen03g032680, Sopen03g032730,
Sopen03g032790, Sopen03g033410, Sopen03g033620, Sopen03g033940, Sopen03g034360, Sopen03g034580, Sopen03g034890, Sopen03g034900, Sopen03g035640, Sopen03g035760, Sopen03g036010, Sopen03g036670, Sopen03g036830, Sopen03g036890, Sopen03g036910, Sopen03g037220, Sopen03g037370, Sopen03g037480, Sopen03g037930, Sopen03g039010, Sopen03g039800, Sopen03g039910, Sopen03g040330, Sopen03g040510, Sopen03g040650,
Sopen03g040690, Sopen03g040780, Sopen03g040830, Sopen03g041380, Sopen03g041680, Sopen04g001040, Sopen04g001310, Sopen04g001640, Sopen04g001850, Sopen04g002980, Sopen04g003600, Sopen04g003620, Sopen04g003770, Sopen04g003850, Sopen04g003870, Sopen04g003970, Sopen04g004160, Sopen04g004300, Sopen04g004490, Sopen04g005020, Sopen04g005080, Sopen04g005210, Sopen04g005610, Sopen04g005730, Sopen04g005810,
Sopen04g007050, Sopen04g007300, Sopen04g007510, Sopen04g007710, Sopen04g007720, Sopen04g007940, Sopen04g008360, Sopen04g008590, Sopen04g008600, Sopen04g009170, Sopen04g009460, Sopen04g010400, Sopen04g010580, Sopen04g010800, Sopen04g011210, Sopen04g011220, Sopen04g011230, Sopen04g011590, Sopen04g011780, Sopen04g011830, Sopen04g011990, Sopen04g012410, Sopen04g012420, Sopen04g012460, Sopen04g012470,
Sopen04g012800, Sopen04g013150, Sopen04g013400, Sopen04g013730, Sopen04g013740, Sopen04g014500, Sopen04g014510, Sopen04g014520, Sopen04g014540, Sopen04g014730, Sopen04g014740, Sopen04g014900, Sopen04g015200, Sopen04g015230, Sopen04g015510, Sopen04g015700, Sopen04g015720, Sopen04g016220, Sopen04g016250, Sopen04g016510, Sopen04g016530, Sopen04g016560, Sopen04g016730, Sopen04g017510, Sopen04g017650,
Sopen04g017820, Sopen04g017870, Sopen04g017940, Sopen04g019430, Sopen04g019850, Sopen04g020440, Sopen04g020570, Sopen04g021100, Sopen04g021110, Sopen04g021130, Sopen04g021300, Sopen04g021330, Sopen04g021350, Sopen04g021710, Sopen04g021830, Sopen04g021850, Sopen04g022140, Sopen04g022310, Sopen04g022420, Sopen04g022450, Sopen04g022680, Sopen04g023370, Sopen04g023550, Sopen04g023630, Sopen04g023810,
Sopen04g023970, Sopen04g024010, Sopen04g024450, Sopen04g024660, Sopen04g024990, Sopen04g025150, Sopen04g025390, Sopen04g026520, Sopen04g026530, Sopen04g026820, Sopen04g026840, Sopen04g027130, Sopen04g027180, Sopen04g027670, Sopen04g027960, Sopen04g028360, Sopen04g028380, Sopen04g028470, Sopen04g028710, Sopen04g028720, Sopen04g028860, Sopen04g029070, Sopen04g029330, Sopen04g029680, Sopen04g030110,
Sopen04g030150, Sopen04g031760, Sopen04g031850, Sopen04g032080, Sopen04g032280, Sopen04g032910, Sopen04g033120, Sopen04g034060, Sopen04g034300, Sopen04g034640, Sopen04g034920, Sopen04g034960, Sopen04g034970, Sopen04g035030, Sopen04g035050, Sopen04g035060, Sopen04g035520, Sopen04g035630, Sopen04g035720, Sopen04g035850, Sopen04g036080, Sopen04g036390, Sopen04g036430, Sopen04g036520, Sopen05g001030,
Sopen05g001060, Sopen05g001380, Sopen05g001730, Sopen05g001800, Sopen05g002340, Sopen05g002360, Sopen05g002740, Sopen05g002750, Sopen05g002860, Sopen05g003000, Sopen05g003110, Sopen05g003150, Sopen05g003210, Sopen05g003250, Sopen05g004300, Sopen05g004590, Sopen05g005150, Sopen05g005530, Sopen05g005660, Sopen05g005690, Sopen05g005710, Sopen05g006820, Sopen05g006920, Sopen05g007120, Sopen05g007280,
Sopen05g007290, Sopen05g007310, Sopen05g007410, Sopen05g007650, Sopen05g007790, Sopen05g008060, Sopen05g008570, Sopen05g009030, Sopen05g009480, Sopen05g009520, Sopen05g009930, Sopen05g010100, Sopen05g010480, Sopen05g010490, Sopen05g010690, Sopen05g010700, Sopen05g010760, Sopen05g010910, Sopen05g011140, Sopen05g011160, Sopen05g012530, Sopen05g012610, Sopen05g012650, Sopen05g012700, Sopen05g012800,
Sopen05g013200, Sopen05g013380, Sopen05g013550, Sopen05g013560, Sopen05g013720, Sopen05g013910, Sopen05g013960, Sopen05g014230, Sopen05g014490, Sopen05g014780, Sopen05g015390, Sopen05g015400, Sopen05g015590, Sopen05g015990, Sopen05g016090, Sopen05g016100, Sopen05g016170, Sopen05g016500, Sopen05g016530, Sopen05g017440, Sopen05g017710, Sopen05g018590, Sopen05g018660, Sopen05g018720, Sopen05g018910,
Sopen05g019770, Sopen05g019830, Sopen05g020190, Sopen05g020230, Sopen05g020310, Sopen05g020330, Sopen05g020400, Sopen05g020410, Sopen05g020420, Sopen05g020640, Sopen05g020690, Sopen05g020830, Sopen05g020960, Sopen05g020990, Sopen05g021020, Sopen05g021120, Sopen05g021210, Sopen05g021430, Sopen05g021450, Sopen05g021490, Sopen05g021550, Sopen05g021940, Sopen05g021970, Sopen05g021980, Sopen05g022380,
Sopen05g022900, Sopen05g023060, Sopen05g023170, Sopen05g023230, Sopen05g023310, Sopen05g023700, Sopen05g024390, Sopen05g024850, Sopen05g024880, Sopen05g025240, Sopen05g025380, Sopen05g026240, Sopen05g026700, Sopen05g026780, Sopen05g026790, Sopen05g027040, Sopen05g027070, Sopen05g027640, Sopen05g027850, Sopen05g028000, Sopen05g028070, Sopen05g028460, Sopen05g028880, Sopen05g028890, Sopen05g029030,
Sopen05g029390, Sopen05g029470, Sopen05g029730, Sopen05g029830, Sopen05g029930, Sopen05g029970, Sopen05g030270, Sopen05g030630, Sopen05g030850, Sopen05g031120, Sopen05g031350, Sopen05g031620, Sopen05g031640, Sopen05g031990, Sopen05g032610, Sopen05g032780, Sopen05g033000, Sopen05g033060, Sopen05g033100, Sopen05g033200, Sopen05g033220, Sopen05g033240, Sopen05g033280, Sopen05g033310, Sopen05g033570,
Sopen05g033680, Sopen05g033800, Sopen05g034170, Sopen05g034650, Sopen05g034690, Sopen05g034740, Sopen05g034950, Sopen06g001040, Sopen06g001210, Sopen06g001530, Sopen06g001560, Sopen06g001580, Sopen06g001870, Sopen06g002080, Sopen06g002270, Sopen06g002540, Sopen06g002550, Sopen06g003120, Sopen06g003300, Sopen06g004180, Sopen06g005060, Sopen06g005260, Sopen06g005280, Sopen06g005960, Sopen06g006130,
Sopen06g006320, Sopen06g006360, Sopen06g006640, Sopen06g006740, Sopen06g006930, Sopen06g006950, Sopen06g007150, Sopen06g007510, Sopen06g007540, Sopen06g007590, Sopen06g007710, Sopen06g007860, Sopen06g008000, Sopen06g008290, Sopen06g008300, Sopen06g008560, Sopen06g008630, Sopen06g008660, Sopen06g008670, Sopen06g009060, Sopen06g009560, Sopen06g009860, Sopen06g009870, Sopen06g010040, Sopen06g010320,
Sopen06g010520, Sopen06g010630, Sopen06g010660, Sopen06g010950, Sopen06g011090, Sopen06g011100, Sopen06g011310, Sopen06g011970, Sopen06g012190, Sopen06g012320, Sopen06g012330, Sopen06g012720, Sopen06g012770, Sopen06g012840, Sopen06g012990, Sopen06g013140, Sopen06g013590, Sopen06g013600, Sopen06g013670, Sopen06g013760, Sopen06g013850, Sopen06g014280, Sopen06g014450, Sopen06g014650, Sopen06g014670,
Sopen06g015030, Sopen06g015220, Sopen06g015230, Sopen06g015260, Sopen06g015270, Sopen06g015280, Sopen06g015320, Sopen06g015360, Sopen06g015600, Sopen06g015610, Sopen06g016170, Sopen06g016260, Sopen06g016390, Sopen06g016400, Sopen06g016480, Sopen06g016970, Sopen06g017040, Sopen06g017050, Sopen06g017120, Sopen06g017270, Sopen06g017400, Sopen06g017770, Sopen06g017880, Sopen06g018100, Sopen06g018400,
Sopen06g018510, Sopen06g018910, Sopen06g020380, Sopen06g020740, Sopen06g021720, Sopen06g021890, Sopen06g022280, Sopen06g022890, Sopen06g023150, Sopen06g025060, Sopen06g025250, Sopen06g025360, Sopen06g025590, Sopen06g025810, Sopen06g027050, Sopen06g027450, Sopen06g027470, Sopen06g027980, Sopen06g028020, Sopen06g028230, Sopen06g028660, Sopen06g028960, Sopen06g029210, Sopen06g029380, Sopen06g029510,
Sopen06g029660, Sopen06g030300, Sopen06g030390, Sopen06g030870, Sopen06g031070, Sopen06g031360, Sopen06g032200, Sopen06g032460, Sopen06g032510, Sopen06g032630, Sopen06g032710, Sopen06g032780, Sopen06g033070, Sopen06g033600, Sopen06g033780, Sopen06g033870, Sopen06g033920, Sopen06g034190, Sopen06g034230, Sopen06g034330, Sopen06g034430, Sopen06g034480, Sopen06g035130, Sopen06g035890, Sopen07g001210,
Sopen07g001910, Sopen07g001960, Sopen07g002210, Sopen07g002340, Sopen07g002890, Sopen07g003860, Sopen07g004070, Sopen07g004260, Sopen07g004790, Sopen07g005320, Sopen07g006590, Sopen07g006960, Sopen07g007110, Sopen07g007220, Sopen07g007230, Sopen07g007460, Sopen07g007650, Sopen07g007940, Sopen07g008030, Sopen07g008310, Sopen07g008400, Sopen07g008680, Sopen07g008990, Sopen07g009050, Sopen07g009080,
Sopen07g009090, Sopen07g009430, Sopen07g009440, Sopen07g009480, Sopen07g009510, Sopen07g009720, Sopen07g010030, Sopen07g010120, Sopen07g010320, Sopen07g010330, Sopen07g010480, Sopen07g010500, Sopen07g011010, Sopen07g011380, Sopen07g011680, Sopen07g011780, Sopen07g013040, Sopen07g013330, Sopen07g014060, Sopen07g014070, Sopen07g014200, Sopen07g014390, Sopen07g014490, Sopen07g014580, Sopen07g014600,
Sopen07g015020, Sopen07g015730, Sopen07g015790, Sopen07g016060, Sopen07g016110, Sopen07g016260, Sopen07g016450, Sopen07g016810, Sopen07g016820, Sopen07g016840, Sopen07g016990, Sopen07g017780, Sopen07g018080, Sopen07g018430, Sopen07g018450, Sopen07g018530, Sopen07g018910, Sopen07g018930, Sopen07g019050, Sopen07g019300, Sopen07g019840, Sopen07g020010, Sopen07g020400, Sopen07g020570, Sopen07g020810,
Sopen07g020870, Sopen07g021400, Sopen07g021560, Sopen07g021630, Sopen07g021980, Sopen07g021990, Sopen07g022030, Sopen07g022400, Sopen07g022550, Sopen07g023470, Sopen07g023610, Sopen07g023670, Sopen07g023900, Sopen07g024080, Sopen07g024100, Sopen07g024380, Sopen07g024570, Sopen07g024590, Sopen07g024700, Sopen07g024720, Sopen07g025090, Sopen07g025100, Sopen07g025190, Sopen07g025530, Sopen07g025740,
Sopen07g026220, Sopen07g026470, Sopen07g026880, Sopen07g027120, Sopen07g027580, Sopen07g027660, Sopen07g028150, Sopen07g028750, Sopen07g029410, Sopen07g030680, Sopen07g031290, Sopen07g031350, Sopen07g031510, Sopen07g032020, Sopen07g032030, Sopen07g032380, Sopen07g032610, Sopen07g032900, Sopen07g032980, Sopen07g033470, Sopen07g033490, Sopen07g033880, Sopen07g034220, Sopen07g034740, Sopen08g001210,
Sopen08g001230, Sopen08g001320, Sopen08g001500, Sopen08g001700, Sopen08g001760, Sopen08g001900, Sopen08g002620, Sopen08g002640, Sopen08g003580, Sopen08g003610, Sopen08g003650, Sopen08g003710, Sopen08g003790, Sopen08g003810, Sopen08g003920, Sopen08g004230, Sopen08g004320, Sopen08g004850, Sopen08g004900, Sopen08g005020, Sopen08g005090, Sopen08g005110, Sopen08g005350, Sopen08g006040, Sopen08g006050,
Sopen08g006240, Sopen08g006580, Sopen08g006630, Sopen08g006780, Sopen08g006800, Sopen08g006920, Sopen08g007200, Sopen08g007570, Sopen08g007630, Sopen08g007990, Sopen08g008140, Sopen08g008480, Sopen08g008620, Sopen08g008680, Sopen08g008930, Sopen08g009280, Sopen08g009690, Sopen08g010030, Sopen08g010520, Sopen08g010590, Sopen08g010790, Sopen08g011330, Sopen08g011550, Sopen08g012110, Sopen08g012340,
Sopen08g012920, Sopen08g012930, Sopen08g013200, Sopen08g013210, Sopen08g013320, Sopen08g013350, Sopen08g013440, Sopen08g013490, Sopen08g013550, Sopen08g014090, Sopen08g014250, Sopen08g014450, Sopen08g014580, Sopen08g014880, Sopen08g015690, Sopen08g015710, Sopen08g015740, Sopen08g015910, Sopen08g016190, Sopen08g016580, Sopen08g016690, Sopen08g016700, Sopen08g016890, Sopen08g017010, Sopen08g017040,
Sopen08g017160, Sopen08g017290, Sopen08g018430, Sopen08g018460, Sopen08g018680, Sopen08g018970, Sopen08g018980, Sopen08g019070, Sopen08g019630, Sopen08g020070, Sopen08g020080, Sopen08g020440, Sopen08g021000, Sopen08g021050, Sopen08g021130, Sopen08g021360, Sopen08g022130, Sopen08g022890, Sopen08g022940, Sopen08g023160, Sopen08g025280, Sopen08g025390, Sopen08g025940, Sopen08g026040, Sopen08g026650,
Sopen08g026780, Sopen08g026880, Sopen08g027450, Sopen08g027700, Sopen08g027810, Sopen08g028350, Sopen08g029050, Sopen08g029150, Sopen08g029310, Sopen08g029520, Sopen08g029570, Sopen08g030040, Sopen08g030490, Sopen08g030880, Sopen08g031550, Sopen09g001240, Sopen09g001310, Sopen09g001650, Sopen09g001760, Sopen09g001950, Sopen09g003150, Sopen09g003300, Sopen09g003610, Sopen09g004440, Sopen09g004660,
Sopen09g004770, Sopen09g004930, Sopen09g005110, Sopen09g005360, Sopen09g005550, Sopen09g006080, Sopen09g006510, Sopen09g007870, Sopen09g008440, Sopen09g008460, Sopen09g008550, Sopen09g008820, Sopen09g009400, Sopen09g009480, Sopen09g009530, Sopen09g009640, Sopen09g009650, Sopen09g009820, Sopen09g010080, Sopen09g010170, Sopen09g010180, Sopen09g010250, Sopen09g010290, Sopen09g010300, Sopen09g010520,
Sopen09g010690, Sopen09g011080, Sopen09g011410, Sopen09g011430, Sopen09g011450, Sopen09g011880, Sopen09g012640, Sopen09g012660, Sopen09g012950, Sopen09g013090, Sopen09g013430, Sopen09g014270, Sopen09g014290, Sopen09g014410, Sopen09g014460, Sopen09g014520, Sopen09g014730, Sopen09g014970, Sopen09g015050, Sopen09g015960, Sopen09g015970, Sopen09g016250, Sopen09g017210, Sopen09g018040, Sopen09g018470,
Sopen09g018890, Sopen09g019570, Sopen09g019580, Sopen09g019670, Sopen09g019850, Sopen09g020270, Sopen09g020520, Sopen09g020860, Sopen09g021190, Sopen09g021370, Sopen09g021680, Sopen09g021690, Sopen09g022000, Sopen09g022050, Sopen09g022390, Sopen09g022420, Sopen09g022480, Sopen09g022570, Sopen09g022610, Sopen09g022620, Sopen09g022830, Sopen09g022850, Sopen09g022950, Sopen09g023150, Sopen09g023390,
Sopen09g023840, Sopen09g024110, Sopen09g024430, Sopen09g025420, Sopen09g025870, Sopen09g026060, Sopen09g026570, Sopen09g026690, Sopen09g026860, Sopen09g027380, Sopen09g027800, Sopen09g028010, Sopen09g028020, Sopen09g028250, Sopen09g028340, Sopen09g028380, Sopen09g028600, Sopen09g030030, Sopen09g030280, Sopen09g030950, Sopen09g030970, Sopen09g031960, Sopen09g031970, Sopen09g031980, Sopen09g032020,
Sopen09g032030, Sopen09g032240, Sopen09g032320, Sopen09g032490, Sopen09g032810, Sopen09g032870, Sopen09g033140, Sopen09g033810, Sopen09g034350, Sopen09g034730, Sopen09g034970, Sopen09g035190, Sopen09g035260, Sopen09g035690, Sopen09g036000, Sopen09g036260, Sopen09g036270, Sopen10g001220, Sopen10g001890, Sopen10g002080, Sopen10g002090, Sopen10g002200, Sopen10g002240, Sopen10g003120, Sopen10g004010,
Sopen10g004260, Sopen10g004430, Sopen10g004640, Sopen10g004760, Sopen10g005250, Sopen10g005310, Sopen10g005680, Sopen10g006130, Sopen10g006150, Sopen10g006210, Sopen10g006300, Sopen10g006440, Sopen10g007000, Sopen10g007110, Sopen10g007180, Sopen10g007300, Sopen10g007370, Sopen10g007400, Sopen10g007510, Sopen10g007610, Sopen10g007670, Sopen10g007700, Sopen10g007800, Sopen10g007830, Sopen10g007910,
Sopen10g008800, Sopen10g008820, Sopen10g009180, Sopen10g009210, Sopen10g009320, Sopen10g009490, Sopen10g009780, Sopen10g009820, Sopen10g010100, Sopen10g010200, Sopen10g010230, Sopen10g010310, Sopen10g010380, Sopen10g010550, Sopen10g010580, Sopen10g010650, Sopen10g010900, Sopen10g010970, Sopen10g011130, Sopen10g011240, Sopen10g011260, Sopen10g011360, Sopen10g011440, Sopen10g011480, Sopen10g012280,
Sopen10g012290, Sopen10g012670, Sopen10g012690, Sopen10g013110, Sopen10g013180, Sopen10g013280, Sopen10g013670, Sopen10g014070, Sopen10g014390, Sopen10g014570, Sopen10g014950, Sopen10g015090, Sopen10g015350, Sopen10g015360, Sopen10g015770, Sopen10g016150, Sopen10g016810, Sopen10g017080, Sopen10g017370, Sopen10g017460, Sopen10g017670, Sopen10g018270, Sopen10g018370, Sopen10g018520, Sopen10g019400,
Sopen10g019640, Sopen10g019660, Sopen10g020500, Sopen10g020590, Sopen10g020960, Sopen10g021420, Sopen10g022470, Sopen10g023040, Sopen10g023050, Sopen10g023250, Sopen10g023840, Sopen10g024210, Sopen10g024340, Sopen10g024610, Sopen10g024670, Sopen10g025140, Sopen10g025490, Sopen10g025540, Sopen10g025720, Sopen10g025730, Sopen10g025830, Sopen10g026360, Sopen10g026400, Sopen10g026500, Sopen10g026560,
Sopen10g026650, Sopen10g026980, Sopen10g027480, Sopen10g027490, Sopen10g027730, Sopen10g027870, Sopen10g028270, Sopen10g028950, Sopen10g029130, Sopen10g029620, Sopen10g029630, Sopen10g029940, Sopen10g029960, Sopen10g030140, Sopen10g030150, Sopen10g030230, Sopen10g030490, Sopen10g030540, Sopen10g030680, Sopen10g031490, Sopen10g031840, Sopen10g032620, Sopen10g032640, Sopen10g032660, Sopen10g032710,
Sopen10g033220, Sopen10g033440, Sopen10g033660, Sopen10g033800, Sopen10g033980, Sopen10g034080, Sopen10g034390, Sopen10g034660, Sopen10g034860, Sopen10g035430, Sopen11g002020, Sopen11g002290, Sopen11g002430, Sopen11g002560, Sopen11g002660, Sopen11g003160, Sopen11g004050, Sopen11g004560, Sopen11g004720, Sopen11g004850, Sopen11g004970, Sopen11g005090, Sopen11g005140, Sopen11g005600, Sopen11g005610,
Sopen11g006290, Sopen11g006620, Sopen11g006890, Sopen11g006990, Sopen11g007770, Sopen11g008140, Sopen11g008330, Sopen11g008460, Sopen11g008570, Sopen11g008950, Sopen11g009190, Sopen11g009520, Sopen11g009670, Sopen11g009680, Sopen11g009980, Sopen11g010100, Sopen11g010210, Sopen11g011180, Sopen11g011550, Sopen11g011760, Sopen11g011770, Sopen11g012020, Sopen11g012090, Sopen11g012420, Sopen11g012600,
Sopen11g012700, Sopen11g012950, Sopen11g014220, Sopen11g014430, Sopen11g014600, Sopen11g014610, Sopen11g014720, Sopen11g014740, Sopen11g014840, Sopen11g015010, Sopen11g015020, Sopen11g015050, Sopen11g015070, Sopen11g015090, Sopen11g015230, Sopen11g015240, Sopen11g015310, Sopen11g015590, Sopen11g015660, Sopen11g015750, Sopen11g015760, Sopen11g015780, Sopen11g015900, Sopen11g015910, Sopen11g015920,
Sopen11g015980, Sopen11g016070, Sopen11g017150, Sopen11g017160, Sopen11g017230, Sopen11g017260, Sopen11g017520, Sopen11g017830, Sopen11g018190, Sopen11g018480, Sopen11g018490, Sopen11g018630, Sopen11g018740, Sopen11g018990, Sopen11g019000, Sopen11g019070, Sopen11g019580, Sopen11g019830, Sopen11g020240, Sopen11g020310, Sopen11g020470, Sopen11g020920, Sopen11g021200, Sopen11g021790, Sopen11g021800,
Sopen11g022700, Sopen11g022900, Sopen11g022950, Sopen11g022960, Sopen11g023040, Sopen11g023340, Sopen11g023980, Sopen11g024620, Sopen11g024990, Sopen11g025140, Sopen11g025170, Sopen11g025310, Sopen11g025630, Sopen11g025720, Sopen11g025760, Sopen11g026000, Sopen11g026260, Sopen11g026310, Sopen11g026560, Sopen11g026720, Sopen11g027140, Sopen11g027230, Sopen11g027270, Sopen11g027550, Sopen11g027690,
Sopen11g027710, Sopen11g027910, Sopen11g028160, Sopen11g028280, Sopen11g028620, Sopen11g028920, Sopen11g028930, Sopen11g028940, Sopen11g029000, Sopen11g029050, Sopen11g029330, Sopen11g029580, Sopen11g029590, Sopen11g029620, Sopen11g030050, Sopen12g001020, Sopen12g001310, Sopen12g001960, Sopen12g002280, Sopen12g002460, Sopen12g003240, Sopen12g003710, Sopen12g004460, Sopen12g004600, Sopen12g005220,
Sopen12g005770, Sopen12g005930, Sopen12g008100, Sopen12g009460, Sopen12g009640, Sopen12g009800, Sopen12g010070, Sopen12g010840, Sopen12g010980, Sopen12g012120, Sopen12g012160, Sopen12g012360, Sopen12g012440, Sopen12g012740, Sopen12g012820, Sopen12g013070, Sopen12g013300, Sopen12g013460, Sopen12g013700, Sopen12g014010, Sopen12g014110, Sopen12g014860, Sopen12g014940, Sopen12g014950, Sopen12g015050,
Sopen12g015350, Sopen12g015400, Sopen12g015460, Sopen12g015960, Sopen12g016400, Sopen12g016670, Sopen12g016810, Sopen12g017220, Sopen12g017300, Sopen12g017310, Sopen12g017380, Sopen12g017480, Sopen12g017720, Sopen12g018020, Sopen12g018120, Sopen12g018400, Sopen12g018770, Sopen12g019110, Sopen12g019450, Sopen12g019510, Sopen12g019600, Sopen12g020000, Sopen12g020120, Sopen12g020370, Sopen12g020670,
Sopen12g020880, Sopen12g021130, Sopen12g021360, Sopen12g021430, Sopen12g021830, Sopen12g021980, Sopen12g022530, Sopen12g023220, Sopen12g024100, Sopen12g024340, Sopen12g024770, Sopen12g024780, Sopen12g024880, Sopen12g025070, Sopen12g025110, Sopen12g025130, Sopen12g025190, Sopen12g025200, Sopen12g026360, Sopen12g026810, Sopen12g027120, Sopen12g027160, Sopen12g027220, Sopen12g027280, Sopen12g027560,
Sopen12g027920, Sopen12g028280, Sopen12g028430, Sopen12g028850, Sopen12g028910, Sopen12g028940, Sopen12g030080, Sopen12g030700, Sopen12g030770, Sopen12g031160, Sopen12g031700, Sopen12g031820, Sopen12g031850, Sopen12g031870, Sopen12g031950, Sopen12g032000, Sopen12g032020, Sopen12g032070, Sopen12g032420, Sopen12g032530, Sopen12g032780, Sopen12g032820, Sopen12g033130, Sopen12g033260, Sopen12g033320,
Sopen12g033560, Sopen12g033600, Sopen12g033970, Sopen12g034140, Sopen12g034150, Sopen12g034470, Sopen12g034590, Sopen12g034670, Sopen12g034910, Sopen12g034960
